Pathway: Amino sugar and nucleotide sugar metabolism - Mycoplasma capricolum subsp. capripneumoniae F38
KEGG pathway mcap00520
Organism: Mycoplasma capricolum subsp. capripneumoniae F38 (Prokaryotes > Bacteria > Mycoplasmatota > Mycoplasma)
Projected from a reference pathway through KEGG orthologs, so not all of it need apply to this organism.
Class: Metabolism > Glycan biosynthesis and metabolism

UDP-Glc biosynthesis, Glc => UDP-Glc (module M00549, complete in this genome):
Step 1: alpha-D-Glucose => alpha-D-Glucose 6-phosphate. ATP + alpha-D-Glucose <=> ADP + alpha-D-Glucose 6-phosphate (R01786, EC 2.7.1.2). Catalysed by glucokinase: bglK (MCCPF38_00115).
Step 2: alpha-D-Glucose 6-phosphate <=> D-Glucose 1-phosphate. D-Glucose 1-phosphate <=> alpha-D-Glucose 6-phosphate (R00959, EC 5.4.2.2). Catalysed by phosphoglucomutase: pgcA (MCCPF38_00884).
Step 3: D-Glucose 1-phosphate <=> UDP-glucose. UTP + D-Glucose 1-phosphate <=> Diphosphate + UDP-glucose (R00289, EC 2.7.7.9). Catalysed by UTP--glucose-1-phosphate uridylyltransferase: gtaB (MCCPF38_00084).

Further reactions:
D-Fructose 6-phosphate <=> D-Mannose 6-phosphate. D-Mannose 6-phosphate <=> D-Fructose 6-phosphate (R00772, EC 5.3.1.8). Catalysed by mannose-6-phosphate isomerase: yvyI (MCCPF38_00567).
D-Glucosamine 6-phosphate => D-Fructose 6-phosphate. D-Glucosamine 6-phosphate + H2O <=> D-Fructose 6-phosphate + Ammonia (R00765, EC 3.5.99.6). Catalysed by glucosamine-6-phosphate deaminase: nagB_2 (MCCPF38_00876), nagB_1 (MCCPF38_00156).
N-Acetyl-D-mannosamine 6-phosphate <=> N-Acetyl-D-glucosamine 6-phosphate. N-Acetyl-D-glucosamine 6-phosphate <=> N-Acetyl-D-mannosamine 6-phosphate (R02087, EC 5.1.3.9). Catalysed by N-acylglucosamine-6-phosphate 2-epimerase: nanE (MCCPF38_00510).
N-Acetyl-D-glucosamine 6-phosphate => D-Glucosamine 6-phosphate. N-Acetyl-D-glucosamine 6-phosphate + H2O <=> D-Glucosamine 6-phosphate + Acetate (R02059, EC 3.5.1.25). Catalysed by N-acetylglucosamine-6-phosphate deacetylase: nagA (MCCPF38_00530).
N-Acetyl-D-glucosamine => N-Acetyl-D-glucosamine 6-phosphate. Protein N(pi)-phospho-L-histidine + N-Acetyl-D-glucosamine <=> Protein histidine + N-Acetyl-D-glucosamine 6-phosphate (R05199, EC 2.7.1.193). Catalysed by sugar PTS system EIIA component: crr (MCCPF38_00293); N-acetylglucosamine PTS system EIICBA or EIICB component: glcB_1 (MCCPF38_00157).
N-Acetylmuramate => N-Acetylmuramic acid 6-phosphate. N-Acetylmuramate + Protein N(pi)-phospho-L-histidine <=> N-Acetylmuramic acid 6-phosphate + Protein histidine (R08559, EC 2.7.1.192). Catalysed by sugar PTS system EIIA component: crr.
alpha-D-Glucose 6-phosphate <=> beta-D-Fructose 6-phosphate (R02740, EC 5.3.1.9). Catalysed by glucose-6-phosphate isomerase: pgi (MCCPF38_00556).
alpha-D-Glucose 6-phosphate <=> D-Fructose 6-phosphate (R13199, EC 5.3.1.9). Catalysed by glucose-6-phosphate isomerase: pgi.
D-Glucose => alpha-D-Glucose 6-phosphate. Protein N(pi)-phospho-L-histidine + D-Glucose <=> Protein histidine + alpha-D-Glucose 6-phosphate (R02738, EC 2.7.1.199). Catalysed by sugar PTS system EIIA component: crr; glucose PTS system EIICB or EIICBA component: ptsG_1 (MCCPF38_00118), ptsG_3 (MCCPF38_00992); maltose/glucose PTS system EIICB component: malX_2 (MCCPF38_00918), malX_3 (MCCPF38_00924), malP_3 (MCCPF38_00917).

Other genes on the map:
nanA (MCCPF38_00504): N-acetylneuraminate lyase [K01639; EC 4.1.3.3]

Modules complete in this genome:
UDP-Glc biosynthesis, Glc => UDP-Glc (M00549)
